Organism: Aminithiophilus ramosus J.5.4.2-T.3.5.2, genome GCF_018069705.1 (Synergistota); 19 of 24 orthologous groups of one pathway present.

- CysG, Uroporphyrinogen-III C-methyltransferase (COG0007; EC 2.1.1.107): KAR29_RS03515 (WP_274374258.1, 486 aa)
  uroporphyrinogen III + 2 S-adenosyl-L-methionine = precorrin-2 + 2 S-adenosyl-L-homocysteine + H(+)
- CobF, Precorrin-2 methylase (COG2243; EC 2.1.1.130): KAR29_RS03490 (WP_274374253.1, 230 aa)
  precorrin-2 + S-adenosyl-L-methionine = precorrin-3A + S-adenosyl-L-homocysteine + H(+)
- CobJ, Precorrin-3B methylase (COG1010; EC 2.1.1.131): KAR29_RS03480 (WP_274374251.1, 568 aa)
  precorrin-3B + S-adenosyl-L-methionine = precorrin-4 + S-adenosyl-L-homocysteine + 3 H(+)
- CobM, Precorrin-4 methylase (COG2875; EC 2.1.1.133;EC 2.1.1.271): KAR29_RS03475 (WP_274374250.1, 256 aa)
  precorrin-4 + S-adenosyl-L-methionine = precorrin-5 + S-adenosyl-L-homocysteine; Co-precorrin-4 + S-adenosyl-L-methionine = Co-precorrin-5A + S-adenosyl-L-homocysteine + H(+)
- CobK, Precorrin-6x reductase (COG2099; EC 1.3.1.54): KAR29_RS03485 (WP_274374252.1, 261 aa)
  precorrin-6B + NADP(+) = precorrin-6A + NADPH + 2 H(+)
- CobL, Precorrin-6B methylase 1 (COG2241; EC 2.1.1.132): KAR29_RS03465 (WP_274374248.1, 204 aa)
  precorrin-6B + 2 S-adenosyl-L-methionine = precorrin-8X + 2 S-adenosyl-L-homocysteine + CO2 + 3 H(+)
- CobL, Precorrin-6B methylase 2 (COG2242; EC 2.1.1.132): KAR29_RS03470 (WP_274374249.1, 199 aa), KAR29_RS11790 (WP_274373182.1, 248 aa)
  precorrin-6B + 2 S-adenosyl-L-methionine = precorrin-8X + 2 S-adenosyl-L-homocysteine + CO2 + 3 H(+)
- CobH, Precorrin-8X methylmutase CbiC/CobH (COG2082; EC 5.4.99.61): KAR29_RS03455 (WP_274374246.1, 208 aa)
  precorrin-8X + 3 H(+) = hydrogenobyrinate
- CobB, Cobyrinic acid a,c-diamide synthase (COG1797; EC 6.3.5.9;EC6.3.5.11): KAR29_RS03585 (WP_274374270.1, 460 aa), KAR29_RS06235 (WP_274374749.1, 457 aa)
  hydrogenobyrinate + 2 L-glutamine + 2 ATP + 2 H2O = hydrogenobyrinate a,c-diamide + 2 L-glutamate + 2 ADP + 2 phosphate + 2 H(+); cob(II)yrinate + 2 L-glutamine + 2 ATP + 2 H2O = cob(II)yrinate a,c diamide + 2 L-glutamate + 2 ADP + 2 phosphate + 2 H(+)
- BtuR, ATP:corrinoid adenosyltransferase (COG2109; EC 2.5.1.17): KAR29_RS02960 (WP_274374154.1, 174 aa)
  (1) 2 cob(II)alamin + reduced [electron-transfer flavoprotein] + 2 ATP = 2 adenosylcob(III)alamin + 2 triphosphate + oxidized [electron-transfer flavoprotein] + 3 H(+). (2) 2 cob(II)yrinate a,c diamide + reduced [electron-transfer flavoprotein] + 2 ATP = 2 adenosylcob(III)yrinate a,c-diamide + 2 triphosphate + oxidized [electron-transfer flavoprotein] + 3 H(+)
- PduO, Cob(II)alamin adenosyltransferase (COG2096; EC 2.5.1.17): KAR29_RS06030 (WP_274374711.1, 173 aa), KAR29_RS12025 (WP_274373226.1, 319 aa)
  (1) 2 cob(II)alamin + reduced [electron-transfer flavoprotein] + 2 ATP = 2 adenosylcob(III)alamin + 2 triphosphate + oxidized [electron-transfer flavoprotein] + 3 H(+). (2) 2 cob(II)yrinate a,c diamide + reduced [electron-transfer flavoprotein] + 2 ATP = 2 adenosylcob(III)yrinate a,c-diamide + 2 triphosphate + oxidized [electron-transfer flavoprotein] + 3 H(+)
- CobQ, Cobyric acid synthase (COG1492; EC 6.3.5.10): KAR29_RS03520 (WP_274374259.1, 500 aa)
  adenosylcob(III)yrinate a,c-diamide + 4 L-glutamine + 4 ATP + 4 H2O = adenosylcob(III)yrate + 4 L-glutamate + 4 ADP + 4 phosphate + 4 H(+)
- CbiB, Cobalamin biosynthesis protein CobD/CbiB (COG1270; EC 6.3.1.10): KAR29_RS03580 (WP_274374269.1, 310 aa)
  (1) (R)-1-aminopropan-2-yl phosphate + adenosylcob(III)yrate + ATP = adenosylcob(III)inamide phosphate + ADP + phosphate + H(+). (2) (R)-1-aminopropan-2-ol + adenosylcob(III)yrate + ATP = adenosylcob(III)inamide + ADP + phosphate + H(+)
- CobU, Adenosyl cobinamide kinase/adenosyl cobinamide phosphate guanylyltransferase (COG2087; EC 2.7.7.62;EC 2.7.1.156): KAR29_RS00330 (WP_274373667.1, 189 aa)
  adenosylcob(III)inamide phosphate + GTP + H(+) = adenosylcob(III)inamide-GDP + diphosphate; (1) adenosylcob(III)inamide + GTP = adenosylcob(III)inamide phosphate + GDP + H(+). (2) adenosylcob(III)inamide + ATP = adenosylcob(III)inamide phosphate + ADP + H(+)
- CobS, Cobalamin synthase CobS (adenosylcobinamide-GDP ribazoletransferase) (COG0368; EC 2.7.8.26): KAR29_RS00325 (WP_274373666.1, 252 aa)
  (1) alpha-ribazole + adenosylcob(III)inamide-GDP = adenosylcob(III)alamin + GMP + H(+). (2) alpha-ribazole 5'-phosphate + adenosylcob(III)inamide-GDP = adenosylcob(III)alamin 5'-phosphate + GMP + H(+)
- CbiK, Cobalamin biosynthesis protein CbiK, Co2+ chelatase (COG4822; EC 4.99.1.3): KAR29_RS03435 (WP_274374242.1, 294 aa)
  (1) Co-sirohydrochlorin + 2 H(+) = sirohydrochlorin + Co(2+). (2) Co-precorrin-2 + 3 H(+) = precorrin-2 + Co(2+)
- CbiG, Cobalt-precorrin 5A hydrolase (COG2073; EC 3.7.1.12): KAR29_RS03480 (WP_274374251.1, 568 aa)
  Co-precorrin-5A + H2O = Co-precorrin-5B + acetaldehyde + H(+)
- CbiD, Cobalt-precorrin-5B methyltransferase (COG1903; EC 2.1.1.195): KAR29_RS03460 (WP_274374247.1, 363 aa)
  Co-precorrin-5B + S-adenosyl-L-methionine = Co-precorrin-6A + S-adenosyl-L-homocysteine
- CobT, NaMN:DMB phosphoribosyltransferase (COG2038; EC 2.4.2.21): KAR29_RS11515 (WP_274373127.1, 329 aa)
  5,6-dimethylbenzimidazole + nicotinate beta-D-ribonucleotide = alpha-ribazole 5'-phosphate + nicotinate + H(+)
Not found in this genome: CobN (COG1429), CobT2 (COG4547), CobY (COG2266), SirB (COG2138), CbiZ (COG1865)

Pathway or system: Cobalamine/B12 biosynthesis.
